Organism: Davidia involucrata
Source: MapMan bin assignment (PLAZA 5.0)

E4 multiubiquitination enzyme (2):
Dinv11490, Dinv33806

Adaptor (1):
Dinv23556

Deubiquinating protease (2):
Dinv02758, Dinv06619

Deglycosylating peptide:N-glycanase (1):
Dinv20863

MapMan bin: Protein homeostasis > ubiquitin-proteasome system > membrane-associated protein degradation > ER-associated protein degradation (ERAD) > substrate processing
Identifier: 19.2.4.2.3
Parent bin: Protein homeostasis > ubiquitin-proteasome system > membrane-associated protein degradation > ER-associated protein degradation (ERAD)
Child terms with annotated genes: Protein homeostasis > ubiquitin-proteasome system > membrane-associated protein degradation > ER-associated protein degradation (ERAD) > substrate processing > E4 multiubiquitination enzyme (UFD2) (2); Protein homeostasis > ubiquitin-proteasome system > membrane-associated protein degradation > ER-associated protein degradation (ERAD) > substrate processing > ubiquitin-binding adaptor (UFD3) (1); Protein homeostasis > ubiquitin-proteasome system > membrane-associated protein degradation > ER-associated protein degradation (ERAD) > substrate processing > deubiquinating protease (OTU1) (2); Protein homeostasis > ubiquitin-proteasome system > membrane-associated protein degradation > ER-associated protein degradation (ERAD) > substrate processing > deglycosylating peptide:N-glycanase (PNG1) (1)
